Purine nucleoside salvage in Diaphorina citri

Class: Purine metabolism. Proteins placed by automatic annotation (unreviewed entries).

Member: purine-nucleoside phosphorylase (EC 2.4.2.1). Genes: LOC103510023 (A0A3Q0IZV9)
  guanosine + phosphate = alpha-D-ribose 1-phosphate + guanine [RHEA:13233]
  inosine + phosphate = alpha-D-ribose 1-phosphate + hypoxanthine [RHEA:27646]
  2'-deoxyinosine + phosphate = 2-deoxy-alpha-D-ribose 1-phosphate + hypoxanthine [RHEA:27750]
  2'-deoxyguanosine + phosphate = 2-deoxy-alpha-D-ribose 1-phosphate + guanine [RHEA:27738]
